UMP biosynthesis via salvage pathway in Affinirhizobium rhizoryzae

Class: Pyrimidine metabolism. Proteins placed by automatic annotation (unreviewed entries).

Sub-pathway: UMP from uracil
Step 1 of 1: uracil phosphoribosyltransferase (EC 2.4.2.9). Genes: upp (GGQ72_002106, A0A7W6PS28)
  UMP + diphosphate = 5-phospho-alpha-D-ribose 1-diphosphate + uracil [RHEA:13017]
